EMBL GEMs Duganella sacchari Sac 22: 4 hydroxyphenylacetate catabolism
Organism: Duganella sacchari Sac 22
5 reactions and 3 genes.
The model file names no subsystems; reactions are grouped by the subsystem or pathway that their identifiers have in BiGG, VMH, KEGG or MetaCyc, so a group may be only a fragment of its pathway.

- Flavin adenine dinucleotide reduced + O2 + 4-Hydroxyphenylacetate → Flavin adenine dinucleotide oxidized + H2O + 3-4-Dihydroxyphenylacetate in the cytosol. 4 hydroxyphenylacetate 3 monooxygenase FADH2 (EC 1.14.14.9), encoded by WP_072782039.1.
- O2 + 3-4-Dihydroxyphenylacetate → H+ + 2-Hydroxy-5-carboxymethylmuconate-Semialdehyde in the cytosol. 3 4 dihydroxyphenylacetate 2 3 dioxygenase (EC 1.13.11.15), no gene assigned.
- 5-Carboxymethyl-2-hydroxymuconate → 5-Carboxy-2-oxohept-3-enedioate in the cytosol. 5 carboxymethyl 2 hydroxymuconate delta isomerase (EC 5.3.3.10), encoded by WP_072786181.1.
- H+ + 5-Carboxy-2-oxohept-3-enedioate → CO2 + 2-Hydroxyhepta-2-4-dienedioate in the cytosol. 5 carboxy 2 oxohept 3 enedioate decarboxylation, encoded by WP_072786089.1.
- H+ + Nicotinamide adenine dinucleotide - reduced + O2 + 4-Hydroxyphenylacetate → H2O + Nicotinamide adenine dinucleotide + 3-4-Dihydroxyphenylacetate in the cytosol. 4 hydroxyphenylacetate 3 monooxygenase nadh (EC 1.14.14.9), encoded by WP_072782039.1.